p53 signaling pathway - Acanthisitta chloris (rifleman)
KEGG pathway achl04115
Organism: Acanthisitta chloris (rifleman) (Eukaryotes > Animals > Birds > Passeriformes)
Projected from a reference pathway through KEGG orthologs, so not all of it need apply to this organism.
Class: Cellular Processes > Cell growth and death

p53 activation is induced by a number of stress signals, including DNA damage, oxidative stress and activated oncogenes. The p53 protein is employed as a transcriptional activator of p53-regulated genes. This results in three major outputs; cell cycle arrest, cellular senescence or apoptosis. Other p53-regulated gene functions communicate with adjacent cells, repair the damaged DNA or set up positive and negative feedback loops that enhance or attenuate the functions of the p53 protein and integrate these stress responses with other signal transduction pathways.

[Interactions and regulation (reference wiring, genes placed by orthology)]
  CDKN1A inhibits the complex of CDK6 + CCND1/CCND2/103799979 [CCND3] and CCNE2/CCNE1.
  SFN inhibits the complex of CDK1 + CCNB2/103808424 [CCNB1].
  ATM activates CHEK2 by phosphorylation.
  ATR activates CHEK1 by phosphorylation.
  GADD45B inhibits the complex of CDK1 + CCNB2/103808424 [CCNB1].
  CASP8/103803668 [CASP8] activates CASP3.
  SIVA1 inhibits BCL2L1 and BCL2.
  SIAH1 acts indirectly on 103804979 [CYC].
  103804979 [CYC] activates CASP9.
  CASP9 activates CASP3.
  BID acts indirectly on 103804979 [CYC].
  APAF1 activates CASP9.
  MDM4 activates MDM2.
  IGFBP3 inhibits IGF1.

[Genes]
  CCNE2 (103796994): G1/S-specific cyclin-E2 [K06626]
  CASP3 (103797011): caspase-3 [K02187; EC 3.4.22.56]
  103797556: sestrin-3-like [K10141]
  CCNG2 (103797654): cyclin-G2 [K10146]
  CCNE1 (103798235): LOW QUALITY PROTEIN: G1/S-specific cyclin-E1 [K06626]
  PIDD1 (103798243): p53-induced death domain-containing protein 1 [K10130]
  PPM1D (103798876): protein phosphatase 1D [K10147; EC 3.1.3.16]
  103798895: ribonucleoside-diphosphate reductase subunit M2 [K10808; EC 1.17.4.1]
  CDK6 (103798992): cyclin-dependent kinase 6 [K02091; EC 2.7.11.22]
  MDM2 (103799310): E3 ubiquitin-protein ligase Mdm2 isoform X1 [K06643; EC 2.3.2.27]
  IGFBP3 (103799654): insulin-like growth factor-binding protein 3 [K10138]
  CDK1 (103799675): cyclin-dependent kinase 1 isoform X1 [K02087; EC 2.7.11.22, 2.7.11.23]
  SESN1 (103799682): sestrin-1 [K10141]
  103799979: LOW QUALITY PROTEIN: G1/S-specific cyclin-D3-like [K10152]
  103800237: cyclin-G1-like [K10145]
  ZMAT3 (103801248): zinc finger matrin-type protein 3 [K10137]
  SHISA5 (103801286): protein shisa-5 [K10135]
  103801359: p53 apoptosis effector related to PMP-22-like [K10136]
  103801360: p53 apoptosis effector related to PMP-22-like [K10136]
  EI24 (103801400): etoposide-induced protein 2.4 homolog [K10134]
  CCND2 (103801578): G1/S-specific cyclin-D2 [K10151]
  TP53I3 (103801675): quinone oxidoreductase PIG3 [K10133; EC 1.6.5.5]
  CCNB2 (103801751): G2/mitotic-specific cyclin-B2 [K21770]
  CASP9 (103803278): caspase-9 [K04399; EC 3.4.22.62]
  ATM (103803496): LOW QUALITY PROTEIN: serine-protein kinase ATM [K04728; EC 2.7.11.1]
  103803668: caspase-8-like [K04398; EC 3.4.22.61]
  MDM4 (103803976): protein Mdm4 [K10127]
  BID (103804303): BH3-interacting domain death agonist [K04726]
  CD82 (103804308): CD82 antigen [K06509]
  103804311: LOW QUALITY PROTEIN: cyclin-G1-like [K10145]
  IGF1 (103804378): insulin-like growth factor I [K05459]
  SERPINB5 (103804406): serpin B5 [K10139]
  BCL2L1 (103804420): bcl-2-like protein 1 [K04570]
  SFN (103804501): 14-3-3 protein sigma [K06644]
  SIAH1 (103804687): E3 ubiquitin-protein ligase SIAH1 [K04506; EC 2.3.2.27]
  103804979: cytochrome c [K08738]
  STEAP3 (103805590): metalloreductase STEAP3 [K10142; EC 1.16.1.-]
  CASP8 (103805840): caspase-8 [K04398; EC 3.4.22.61]
  103805908: tuberin-like [K07207]
  CDKN1A (103806291): cyclin-dependent kinase inhibitor 1 [K06625]
  GADD45B (103806780): growth arrest and DNA damage-inducible protein GADD45 beta [K04402]
  ATR (103807086): LOW QUALITY PROTEIN: serine/threonine-protein kinase ATR [K06640; EC 2.7.11.1]
  CHEK2 (103807248): serine/threonine-protein kinase Chk2 [K06641; EC 2.7.11.1]
  CHEK1 (103807438): serine/threonine-protein kinase Chk1 [K02216; EC 2.7.11.1]
  BCL2 (103807855): apoptosis regulator Bcl-2 [K02161]
  RCHY1 (103808114): RING finger and CHY zinc finger domain-containing protein 1 [K10144; EC 2.3.2.27]
  DDB2 (103808261): DNA damage-binding protein 2 [K10140]
  THBS1 (103808322): thrombospondin-1 [K16857]
  103808424: LOW QUALITY PROTEIN: G2/mitotic-specific cyclin-B1-like [K05868]
  SESN2 (103808577): LOW QUALITY PROTEIN: sestrin-2 [K20394]
  APAF1 (103809159): apoptotic protease-activating factor 1 [K02084]
  TP73 (103810144): tumor protein p73 isoform X1 [K10148]
  CCND1 (103810712): G1/S-specific cyclin-D1 [K04503]
  103811075: ribonucleoside-diphosphate reductase subunit M2 [K10808; EC 1.17.4.1]
  SESN3 (103811077): sestrin-3 [K10141]
  SIVA1 (103811398): apoptosis regulatory protein Siva [K22744]
  GTSE1 (103811630): G2 and S phase-expressed protein 1 [K10129]
  PTEN (103811716): phosphatidylinositol 3,4,5-trisphosphate 3-phosphatase and dual-specificity protein phosphatase PTEN [K01110; EC 3.1.3.16, 3.1.3.48, 3.1.3.67]

[Related pathways]
  Cell cycle; Apoptosis; Cellular senescence
